AGORA2 Porphyromonas asaccharolytica PR426713P I: Glyoxylate and dicarboxylate metabolism
Organism: Porphyromonas asaccharolytica PR426713P I
3 reactions and 5 genes.
Reactions are grouped by the subsystem they have in other AGORA2 strains.

- 2-Hydroxy-3-oxoadipate + CO2 <=> 2-Oxoglutarate + glyoxylate + H+ in the cytoplasm. 2-Hydroxy-3-oxoadipate glyoxylate-lyase (carboxylating), encoded by WP_004330416.1 or HMPREF9294_RS00680.
- 3-Ethylmalate + CoA + H+ <=> Butanoyl-CoA + glyoxylate + H2O in the cytoplasm. 3-Ethylmalate glyoxylate-lyase (CoA-butanoylating), encoded by WP_004331827.1.
- L-tartrate => H2O + Oxaloacetate in the cytoplasm. L(+)-tartrate dehydratase (EC 4.2.1.32), encoded by HMPREF9294_RS06340 or HMPREF9294_RS06345.